Pathway: beta-Alanine metabolism - Tateyamaria sp. SN3-11
KEGG pathway tate00410
Organism: Tateyamaria sp. SN3-11 (Prokaryotes > Bacteria > Alphaproteobacteria > Tateyamaria)
Derived from the reference map by orthology, which does not show that the pathway is active here.
Only part of this genome's gene assignments is listed here.
Class: Metabolism > Metabolism of other amino acids

Reactions:
* Propenoyl-CoA <=> 3-Hydroxypropionyl-CoA. 3-Hydroxypropionyl-CoA <=> Propenoyl-CoA + H2O (R03045, EC 4.2.1.17). Catalysed by 3-hydroxyacyl-CoA dehydrogenase / enoyl-CoA hydratase / 3-hydroxybutyryl-CoA epimerase: ACMHLQ_17905.
* beta-Alanine => Pantothenate. ATP + (R)-Pantoate + beta-Alanine <=> AMP + Diphosphate + Pantothenate (R02473, EC 6.3.2.1). Catalysed by pantoate--beta-alanine ligase: panC (ACMHLQ_00455).
* 5,6-Dihydrouracil <=> Uracil. 5,6-Dihydrouracil + NAD+ <=> Uracil + NADH + H+ (R00977, EC 1.3.1.1). Catalysed by dihydropyrimidine dehydrogenase (NAD+) subunit PreA: preA (ACMHLQ_09255).
